Peptidoglycan biosynthesis in Domibacillus iocasae

Class: Cell wall biogenesis. Proteins placed by automatic annotation (unreviewed entries).

Member: D-alanine--D-alanine ligase (EC 6.3.2.4). Genes: ddl (BA724_15300, A0A1E7DT01)
  2 D-alanine + ATP = D-alanyl-D-alanine + ADP + phosphate + H(+) [RHEA:11224]
Member: UDP-N-acetylmuramate dehydrogenase (EC 1.3.1.98). Genes: murB (BA724_14250, A0A1E7DTJ8)
  UDP-N-acetyl-alpha-D-muramate + NADP(+) = UDP-N-acetyl-3-O-(1-carboxyvinyl)-alpha-D-glucosamine + NADPH + H(+) [RHEA:12248]
Member: glutamate racemase (EC 5.1.1.3). Genes: murI (BA724_07850, A0A1E7DM80)
  L-glutamate = D-glutamate [RHEA:12813]
Member: UDP-N-acetylmuramoyl-L-alanine--D-glutamate ligase (EC 6.3.2.9). Genes: murD (BA724_11370, A0A1E7DL17)
  UDP-N-acetyl-alpha-D-muramoyl-L-alanine + D-glutamate + ATP = UDP-N-acetyl-alpha-D-muramoyl-L-alanyl-D-glutamate + ADP + phosphate + H(+) [RHEA:16429]
Member: UDP-N-acetylglucosamine 1-carboxyvinyltransferase (EC 2.5.1.7). Genes: murA (BA724_06470, A0A1E7DP85), murA (BA724_06325, A0A1E7DPM4)
  phosphoenolpyruvate + UDP-N-acetyl-alpha-D-glucosamine = UDP-N-acetyl-3-O-(1-carboxyvinyl)-alpha-D-glucosamine + phosphate [RHEA:18681]
Member: UDP-N-acetylmuramate--L-alanine ligase (EC 6.3.2.8). Genes: murC (BA724_07440, A0A1E7DM20)
  UDP-N-acetyl-alpha-D-muramate + L-alanine + ATP = UDP-N-acetyl-alpha-D-muramoyl-L-alanine + ADP + phosphate + H(+) [RHEA:23372]
Member: UDP-N-acetylmuramoyl-L-alanyl-D-glutamate--2,6-diaminopimelate ligase (EC 6.3.2.13). Genes: murE (BA724_11380, A0A1E7DLS8)
  UDP-N-acetyl-alpha-D-muramoyl-L-alanyl-D-glutamate + meso-2,6-diaminopimelate + ATP = UDP-N-acetyl-alpha-D-muramoyl-L-alanyl-gamma-D-glutamyl-meso-2,6-diaminopimelate + ADP + phosphate + H(+) [RHEA:23676]
Member: UDP-N-acetylmuramoyl-tripeptide--D-alanyl-D-alanine ligase (EC 6.3.2.10). Genes: murF (BA724_15295, A0A1E7DT04)
  D-alanyl-D-alanine + UDP-N-acetyl-alpha-D-muramoyl-L-alanyl-gamma-D-glutamyl-meso-2,6-diaminopimelate + ATP = UDP-N-acetyl-alpha-D-muramoyl-L-alanyl-gamma-D-glutamyl-meso-2,6-diaminopimeloyl-D-alanyl-D-alanine + ADP + phosphate + H(+) [RHEA:28374]
Member: phospho-N-acetylmuramoyl-pentapeptide-transferase (EC 2.7.8.13). Genes: mraY (BA724_11375, A0A1E7DKT4)
  UDP-N-acetyl-alpha-D-muramoyl-L-alanyl-gamma-D-glutamyl-meso-2,6-diaminopimeloyl-D-alanyl-D-alanine + di-trans,octa-cis-undecaprenyl phosphate = di-trans,octa-cis-undecaprenyl diphospho-N-acetyl-alpha-D-muramoyl-L-alanyl-D-glutamyl-meso-2,6-diaminopimeloyl-D-alanyl-D-alanine + UMP [RHEA:28386]
Member: undecaprenyldiphospho-muramoylpentapeptide beta-N-acetylglucosaminyltransferase (EC 2.4.1.227). Genes: murG (BA724_11360, A0A1E7DKW6)
  di-trans,octa-cis-undecaprenyl diphospho-N-acetyl-alpha-D-muramoyl-L-alanyl-D-glutamyl-meso-2,6-diaminopimeloyl-D-alanyl-D-alanine + UDP-N-acetyl-alpha-D-glucosamine = di-trans,octa-cis-undecaprenyl diphospho-[N-acetyl-alpha-D-glucosaminyl-(1->4)]-N-acetyl-alpha-D-muramoyl-L-alanyl-D-glutamyl-meso-2,6-diaminopimeloyl-D-alanyl-D-alanine + UDP + H(+) [RHEA:31227]
Other members. Genes: BA724_11385 (A0A1E7DKR9), BA724_11390 (A0A1E7DLZ4), BA724_08725 (A0A1E7DNU3), BA724_07120 (A0A1E7DPU5), BA724_17460 (A0A1E7DQW4), BA724_01565 (A0A1E7DR47), BA724_01840 (A0A1E7DS02), BA724_17295 (A0A1E7DS41), BA724_14670 (A0A1E7DTW4)
